Organism: Solanum lycopersicum
Source: MapMan bin assignment (PLAZA 5.0)

Factor (3):
- LOC101248847 (putative SWI/SNF-related matrix-associated actin-dependent regulator of chromatin subfamily A member 3-like 1)
- LOC101267090 (DNA repair protein RAD5A)
- LOC101243672 (DNA repair protein RAD5B)

Factor (8):
LOC101249085, Solyc07g051960.3, Solyc07g051970.3, Solyc07g052020.2, LOC101251601, Solyc10g049750.3, Solyc07g051980.3, Solyc05g044510.2

Factor (2):
LOC101243943, LOC101251257

MapMan bin: Chromatin organisation > nucleosome remodeling > other chromatin remodeling activities > Rad5/16-like group
Identifier: 12.4.8.3
Parent bin: Chromatin organisation > nucleosome remodeling > other chromatin remodeling activities
Child terms with annotated genes: Chromatin organisation > nucleosome remodeling > other chromatin remodeling activities > Rad5/16-like group > chromatin remodeling factor (Rad5) (3); Chromatin organisation > nucleosome remodeling > other chromatin remodeling activities > Rad5/16-like group > chromatin remodeling factor (Rad5-like) (8); Chromatin organisation > nucleosome remodeling > other chromatin remodeling activities > Rad5/16-like group > chromatin remodeling factor (Ris1) (2)
